Organism: Marchantia polymorpha
Source: MapMan bin assignment (PLAZA 5.0)

Genes assigned to this bin (1):
- Mapoly0069s0022

MapMan bin: Protein translocation > nucleus > nucleocytoplasmic transport > nuclear pore complex (NPC) > linker subcomplex > scaffold nucleoporin (NUP93)
Identifier: 23.5.1.1.3.1
Parent bin: Protein translocation > nucleus > nucleocytoplasmic transport > nuclear pore complex (NPC) > linker subcomplex
